# Glycine, serine and threonine metabolism - Lysobacter auxotrophicus
KEGG pathway laux00260
Organism: Lysobacter auxotrophicus (Prokaryotes > Bacteria > other Gammaproteobacteria > Lysobacter)
The steps and any description are KEGG's general ones. This genome's genes are matched to them by orthology.
Class: Metabolism > Amino acid metabolism

Serine is derived from 3-phospho-D-glycerate, an intermediate of glycolysis, and glycine is derived from serine. Threonine is an essential amino acid, which animals cannot synthesize. In bacteria and plants, threonine is derived from aspartate.

Threonine biosynthesis, aspartate => homoserine => threonine (module M00018, complete in this genome):
Step 1: L-Aspartate => 4-Phospho-L-aspartate. ATP + L-Aspartate <=> ADP + 4-Phospho-L-aspartate (R00480, EC 2.7.2.4). Catalysed by bifunctional aspartokinase / homoserine dehydrogenase 1: thrA (LA521A_32010); bifunctional diaminopimelate decarboxylase / aspartate kinase: LA521A_28300.
Step 2: 4-Phospho-L-aspartate => L-Aspartate 4-semialdehyde. L-Aspartate 4-semialdehyde + Orthophosphate + NADP+ <=> 4-Phospho-L-aspartate + NADPH + H+ (R02291, EC 1.2.1.11). Catalysed by aspartate-semialdehyde dehydrogenase: LA521A_13470.
Step 3: L-Aspartate 4-semialdehyde <=> L-Homoserine. L-Homoserine + NAD+ <=> L-Aspartate 4-semialdehyde + NADH + H+ (R01773, EC 1.1.1.3). Catalysed by homoserine dehydrogenase: LA521A_29340; bifunctional aspartokinase / homoserine dehydrogenase 1: thrA. Alternatively: L-Homoserine + NADP+ <=> L-Aspartate 4-semialdehyde + NADPH + H+ (R01775, EC 1.1.1.3). Catalysed by homoserine dehydrogenase: LA521A_29340; bifunctional aspartokinase / homoserine dehydrogenase 1: thrA.
Step 4: L-Homoserine => O-Phospho-L-homoserine. ATP + L-Homoserine <=> ADP + O-Phospho-L-homoserine (R01771, EC 2.7.1.39). Catalysed by homoserine kinase: LA521A_32020.
Step 5: O-Phospho-L-homoserine => L-Threonine. O-Phospho-L-homoserine + H2O <=> L-Threonine + Orthophosphate (R01466, EC 4.2.3.1). Catalysed by threonine synthase: LA521A_17230, thrC (LA521A_32030).

Glycine cleavage system (module M00621, complete in this genome):
Step 1: Glycine + Lipoylprotein <=> [Protein]-S8-aminomethyldihydrolipoyllysine + CO2 (R03425, EC 1.4.4.2). Catalysed by glycine cleavage system P protein (glycine dehydrogenase): gcvP (LA521A_25120).
Step 2: [Protein]-S8-aminomethyldihydrolipoyllysine + Tetrahydrofolate <=> Dihydrolipoylprotein + 5,10-Methylenetetrahydrofolate + Ammonia (R04125, EC 2.1.2.10). Catalysed by glycine cleavage system T protein (aminomethyltransferase): gcvT (LA521A_29710).
Step 3: Dihydrolipoylprotein => Lipoylprotein. Dihydrolipoylprotein + NAD+ <=> Lipoylprotein + NADH + H+ (R03815, EC 1.8.1.4). Catalysed by dihydrolipoyl dehydrogenase: lpdA (LA521A_14770), lpdA (LA521A_34130).
Step 4: From the substrate of step 2: Glycine + Tetrahydrofolate => Ammonia + 5,10-Methylenetetrahydrofolate. Glycine + Tetrahydrofolate + NAD+ <=> 5,10-Methylenetetrahydrofolate + Ammonia + CO2 + NADH + H+ (R01221, EC 1.4.1.27). Catalysed by glycine cleavage system P protein (glycine dehydrogenase): gcvP; dihydrolipoyl dehydrogenase: lpdA; glycine cleavage system T protein (aminomethyltransferase): gcvT; glycine cleavage system H protein: gcvH (LA521A_29700).

Cysteine biosynthesis, homocysteine + serine => cysteine (module M00338, complete in this genome):
Step 1: L-Serine + L-Homocysteine => L-Cystathionine. L-Serine + L-Homocysteine <=> L-Cystathionine + H2O (R01290, EC 4.2.1.22). Catalysed by cystathionine beta-synthase: LA521A_06630.
Step 2: L-Cystathionine <=> L-Cysteine. L-Cystathionine + H2O <=> L-Cysteine + Ammonia + 2-Oxobutanoate (R01001, EC 4.4.1.1). Catalysed by cystathionine gamma-lyase: LA521A_06660.

Serine biosynthesis, glycerate-3P => serine (module M00020, partly present):
Step 1: 3-Phospho-D-glycerate <=> 3-Phosphonooxypyruvate. 3-Phospho-D-glycerate + NAD+ <=> 3-Phosphonooxypyruvate + NADH + H+ (R01513, EC 1.1.1.95). Catalysed by D-3-phosphoglycerate dehydrogenase / 2-oxoglutarate reductase: serA (LA521A_23250).
Step 2: 3-Phosphonooxypyruvate <=> O-Phospho-L-serine. O-Phospho-L-serine + 2-Oxoglutarate <=> 3-Phosphonooxypyruvate + L-Glutamate (R04173, EC 2.6.1.52). Catalysed by phosphoserine aminotransferase: serC (LA521A_21350).
Step 3: O-Phospho-L-serine => L-Serine. Reaction R00582. No gene is listed for this step.

Further reactions:
  Glycine <=> L-Serine. 5,10-Methylenetetrahydrofolate + Glycine + H2O <=> Tetrahydrofolate + L-Serine (R00945, EC 2.1.2.1). Catalysed by glycine hydroxymethyltransferase: LA521A_07210.
  L-Serine => Pyruvate. L-Serine <=> Pyruvate + Ammonia (R00220, EC 4.3.1.17, 4.3.1.19). Catalysed by L-serine dehydratase: LA521A_29290; threonine dehydratase: LA521A_01320, LA521A_32100.
  L-Threonine <=> Glycine. L-Threonine <=> Glycine + Acetaldehyde (R00751, EC 4.1.2.48). Catalysed by threonine aldolase: ltaE (LA521A_02420).
  Glycine <=> L-2-Amino-3-oxobutanoic acid. Acetyl-CoA + Glycine <=> CoA + L-2-Amino-3-oxobutanoic acid (R00371, EC 2.3.1.29). Catalysed by glycine C-acetyltransferase: kbl (LA521A_10080).
  Glycine <=> L-Allothreonine. L-Allothreonine <=> Glycine + Acetaldehyde (R06171, EC 4.1.2.48). Catalysed by threonine aldolase: ltaE.
  L-Threonine => 2-Oxobutanoate. L-Threonine <=> 2-Oxobutanoate + Ammonia (R00996, EC 4.3.1.19). Catalysed by threonine dehydratase: LA521A_01320, LA521A_32100.
  L-Threonine => L-2-Amino-3-oxobutanoic acid. L-Threonine + NAD+ <=> L-2-Amino-3-oxobutanoic acid + NADH + H+ (R01465, EC 1.1.1.103). Catalysed by threonine 3-dehydrogenase: tdh (LA521A_10090).
  L-Serine <=> D-Serine (R00589, EC 5.1.1.10). Catalysed by amino-acid racemase: LA521A_00420.
  L-Serine => L-Cysteine. L-Serine + Hydrogen sulfide <=> L-Cysteine + H2O (R00891, EC 4.2.1.22). Catalysed by cystathionine beta-synthase: LA521A_06630.
  L-Serine => Phosphatidylserine. CDP-diacylglycerol + L-Serine <=> CMP + Phosphatidylserine (R01800, EC 2.7.8.8). Catalysed by CDP-diacylglycerol---serine O-phosphatidyltransferase: pssA (LA521A_06880), pssA (LA521A_14030).
  L-Serine => L-Tryptophan. L-Serine + Indoleglycerol phosphate <=> L-Tryptophan + D-Glyceraldehyde 3-phosphate + H2O (R02722, EC 4.2.1.20). Catalysed by tryptophan synthase alpha chain: trpA (LA521A_13530); tryptophan synthase beta chain: trpB (LA521A_13520).
  D-Glycerate <=> Hydroxypyruvate. D-Glycerate + NAD+ <=> Hydroxypyruvate + NADH + H+ (R01388, EC 1.1.1.81). Catalysed by glyoxylate/hydroxypyruvate/2-ketogluconate reductase: LA521A_13450.
  D-Glycerate <=> Hydroxypyruvate. D-Glycerate + NADP+ <=> Hydroxypyruvate + NADPH + H+ (R01392, EC 1.1.1.79, 1.1.1.81). Catalysed by glyoxylate/hydroxypyruvate/2-ketogluconate reductase: LA521A_13450.
  D-Glycerate => 3-Phospho-D-glycerate. ATP + D-Glycerate <=> ADP + 3-Phospho-D-glycerate (R01514, EC 2.7.1.31). Catalysed by D-glycerate 3-kinase: LA521A_29190.
  2-Phospho-D-glycerate <=> 3-Phospho-D-glycerate (R01518, EC 5.4.2.12). Catalysed by 2,3-bisphosphoglycerate-independent phosphoglycerate mutase: gpmI (LA521A_35700).

Modules complete in this genome:
  Cysteine biosynthesis, homocysteine + serine => cysteine (M00338)
  Threonine biosynthesis, aspartate => homoserine => threonine (M00018)
  Glycine cleavage system (M00621)
